Peptidoglycan recycling in Cupriavidus lacunae

Class: Cell wall biogenesis. Proteins placed by automatic annotation (unreviewed entries).

Member: anhydro-N-acetylmuramic acid kinase (EC 2.7.1.170). Genes: anmK (DN412_03865, A0A370P0V7)
  1,6-anhydro-N-acetyl-beta-muramate + ATP + H2O = N-acetyl-D-muramate 6-phosphate + ADP + H(+) [RHEA:24952]
Member: UDP-N-acetylmuramate L-alanyl-gamma-D-glutamyl-meso-2,6-diaminoheptanedioate ligase (EC 6.3.2.45). Genes: mpl (DN412_29365, A0A370NMH7)
  UDP-N-acetyl-alpha-D-muramate + L-alanyl-gamma-D-glutamyl-meso-2,6-diaminopimelate + ATP = UDP-N-acetyl-alpha-D-muramoyl-L-alanyl-gamma-D-glutamyl-meso-2,6-diaminopimelate + ADP + phosphate + H(+) [RHEA:29563]
Other members. Genes: nagZ (DN412_27530, A0A370NND6)
